Organism: Thioalbus denitrificans. Proteins placed by automatic annotation (unreviewed entries).

Member: pyruvate, water dikinase (EC 2.7.9.2). Genes: DFQ59_11527 (A0A369BVS1)
  pyruvate + ATP + H2O = phosphoenolpyruvate + AMP + phosphate + 2 H(+) [RHEA:11364]
Member: glucose-6-phosphate isomerase (EC 5.3.1.9). Genes: pgi (DFQ59_101874, A0A369CI10)
  alpha-D-glucose 6-phosphate = beta-D-fructose 6-phosphate [RHEA:11816]
Member: triose-phosphate isomerase (EC 5.3.1.1). Genes: tpiA (DFQ59_10780, A0A369C6E3)
  D-glyceraldehyde 3-phosphate = dihydroxyacetone phosphate [RHEA:18585]
Member: phosphoenolpyruvate carboxykinase (ATP) (EC 4.1.1.49). Genes: pckA (DFQ59_101614, A0A369CHZ6)
  oxaloacetate + ATP = phosphoenolpyruvate + ADP + CO2 [RHEA:18617]

Pathway: gluconeogenesis (carbohydrate biosynthesis) in Thioalbus denitrificans.
